Organism: Zoysia japonica ssp. nagirizaki
Source: MapMan bin assignment (PLAZA 5.0)

Genes assigned to this bin (3):
- Zjn_sc00009.1.g02450.1.sm.mkhc
- Zjn_sc00009.1.g02460.1.am.mk
- Zjn_sc00034.1.g02900.1.am.mkhc

MapMan bin: Protein translocation > mitochondrion > outer mitochondrion membrane TOM translocation system > component Tom20
Identifier: 23.2.1.5
Parent bin: Protein translocation > mitochondrion > outer mitochondrion membrane TOM translocation system
